L-methionine biosynthesis via salvage pathway in Paenibacillus silvestris

Class: Amino-acid biosynthesis. Proteins placed by automatic annotation (unreviewed entries).

Sub-pathway: S-methyl-5-thio-alpha-D-ribose 1-phosphate from S-methyl-5'-thioadenosine (hydrolase route)
Step 2 of 2: S-methyl-5-thioribose kinase (EC 2.7.1.100). Genes: mtnK (GQF01_22730, A0A6L8V5N8)
  5-(methylsulfanyl)-D-ribose + ATP = 5-(methylsulfanyl)-alpha-D-ribose 1-phosphate + ADP + H(+) [RHEA:22312]

Sub-pathway: L-methionine from S-methyl-5-thio-alpha-D-ribose 1-phosphate
Step 1 of 6: S-methyl-5-thioribose-1-phosphate isomerase (EC 5.3.1.23). Genes: mtnA (GQF01_22725, A0A6L8V6N3)
  5-(methylsulfanyl)-alpha-D-ribose 1-phosphate = 5-(methylsulfanyl)-D-ribulose 1-phosphate [RHEA:19989]
Step 2 of 6: methylthioribulose 1-phosphate dehydratase (EC 4.2.1.109). Genes: mtnB (GQF01_35685, A0A6L8VCT4)
  5-(methylsulfanyl)-D-ribulose 1-phosphate = 5-methylsulfanyl-2,3-dioxopentyl phosphate + H2O [RHEA:15549]
Step 4 of 6: 2-hydroxy-3-keto-5-methylthiopentenyl-1-phosphate phosphatase (EC 3.1.3.87). Genes: mtnX (GQF01_35680, A0A6L8VB31)
  2-hydroxy-5-methylsulfanyl-3-oxopent-1-enyl phosphate + H2O = 1,2-dihydroxy-5-(methylsulfanyl)pent-1-en-3-one + phosphate [RHEA:14481]
Step 5 of 6: acireductone dioxygenase (Fe(2+)-requiring) (EC 1.13.11.54); acireductone dioxygenase (Ni(2+)-requiring) (EC 1.13.11.53). Genes: mtnD (GQF01_35095, A0A6L8VAM4)
  1,2-dihydroxy-5-(methylsulfanyl)pent-1-en-3-one + O2 = 4-methylsulfanyl-2-oxobutanoate + formate + 2 H(+) [RHEA:24504]
  1,2-dihydroxy-5-(methylsulfanyl)pent-1-en-3-one + O2 = 3-(methylsulfanyl)propanoate + CO + formate + 2 H(+) [RHEA:14161]

Not placed at a step:
Other members. Genes: GQF01_06150 (A0A6L8UUB9)
